MapMan bin: Secondary metabolism > betaines > glycinebetaine biosynthesis > betaine-aldehyde dehydrogenase
Species: Brassica rapa
Database: MapMan bin assignment (PLAZA 5.0)
Identifier: 9.3.1.2
Parent bin: Secondary metabolism > betaines > glycinebetaine biosynthesis

Genes assigned to this bin (1):
- BraA06t25682Z
